Mevalonate pathway

Organism: Oryza meridionalis
Source: Plant Reactome R-OME-1119615; GO: isoprenoid biosynthetic process (GO:0008299)

Inferred computationally, by protein orthology, from the curated rice pathway; names of forms and residue numbers follow that pathway's proteins.

Part of: Secondary metabolism

Steps, following the curated links (steps without a link are placed after those that make their inputs):

Step 1: Acetyl-CoA C-acetyltransferase
2 Ac-CoA -> ACA-CoA + CoA-SH
Compartment: cytosol
Enzyme or catalyst: acetyl-CoA C-acetyltransferase, acetyl-CoA C-acetyltransferase activity (EC 2.3.1.9)
Where:
  Ac-CoA = acetyl-CoA(4-)
  ACA-CoA = acetoacetyl-CoA(4-)
  CoA-SH = coenzyme A(4-)
  acetyl-CoA C-acetyltransferase = any of OMERI07G21960, OMERI01G00190
Followed by: step 2

Step 2: Hydroxymethylglutaryl-CoA synthase
ACA-CoA + Ac-CoA + H2O -> bHMG-CoA + CoA-SH
Compartment: cytosol
Enzyme or catalyst: hydroxymethylglutaryl-CoA synthase, hydroxymethylglutaryl-CoA synthase activity (EC 2.3.3.10)
Where:
  bHMG-CoA = (3S)-3-hydroxy-3-methylglutaryl-CoA(5-)
  hydroxymethylglutaryl-CoA synthase = any of OMERI08G17340, OMERI03G01440, OMERI09G12440
Followed by: step 3

Step 3: Hydroxymethylglutaryl-CoA reductase (NADPH)
bHMG-CoA + 2 NADPH -> CoA-SH + 2 NADP+ + (R)-mevalonate
Compartment: cytosol
Enzyme or catalyst: hydroxymethylglutaryl-CoA reductase, hydroxymethylglutaryl-CoA reductase (NADPH) activity (EC 1.1.1.34)
Where:
  (R)-mevalonate = mevalonic acid
  hydroxymethylglutaryl-CoA reductase = any of OMERI02G02360, OMERI09G11620
Followed by: step 4

Step 4: mevalonate kinase
(R)-mevalonate + ATP -> MVA5P + ADP
Compartment: cytosol
Enzyme or catalyst: OMERI10G04300, mevalonate kinase activity (EC 2.7.1.36)
Where:
  MVA5P = (R)-5-phosphonatomevalonate(3-)

Step 5: diphosphomevalonate decarboxylase
MVA5PP + ATP -> Pi + CO2 + ADP + IPPP
Compartment: cytosol
Enzyme or catalyst: OMERI02G00230, diphosphomevalonate decarboxylase activity (EC 4.1.1.33)
Where:
  MVA5PP = (R)-5-diphosphonatomevalonate(4-)
  IPPP = isopentenyl diphosphate(3-)
Leads on, in another pathway, to: Isopentenyl-diphosphate delta-isomerase (in Methylerythritol phosphate pathway)

Step 6: isopentenyl-diphosphate delta-isomerase
IPPP -> DMAPP
Compartment: plastid stroma
Enzyme or catalyst: isopentenyl-diphosphate delta-isomerase, isopentenyl-diphosphate delta-isomerase activity (EC 5.3.3.2)
Where:
  DMAPP = prenyl diphosphate
  isopentenyl-diphosphate delta-isomerase = any of OMERI07G14680, OMERI05G14310
Follows, from another pathway: 1-hydroxy-2-methyl-2-(E)-butenyl 4-diphosphate+NAD(P)H+H+->delta3-isopentenyl-PP+NAD(P)++H2O (in Methylerythritol phosphate pathway)

Members (11): OMERI01G00190, OMERI02G00230, OMERI02G02360, OMERI03G01440, OMERI05G14310, OMERI07G14680, OMERI07G21960, OMERI08G17340, OMERI09G11620, OMERI09G12440, OMERI10G04300